# Glycine, serine and threonine metabolism - Pantoea piersonii
KEGG pathway kpie00260
Organism: Pantoea piersonii (Prokaryotes > Bacteria > Enterobacteria > Pantoea)
Projected from a reference pathway through KEGG orthologs, so not all of it need apply to this organism.
Class: Metabolism > Amino acid metabolism

Threonine biosynthesis, aspartate => homoserine => threonine (module M00018, complete in this genome):
1) L-Aspartate => 4-Phospho-L-aspartate. ATP + L-Aspartate <=> ADP + 4-Phospho-L-aspartate (R00480, EC 2.7.2.4). Catalysed by aspartate kinase: lysC (N5580_16930); bifunctional aspartokinase / homoserine dehydrogenase 1: thrA (N5580_15510); bifunctional aspartokinase / homoserine dehydrogenase 2: N5580_17680.
2) 4-Phospho-L-aspartate => L-Aspartate 4-semialdehyde. L-Aspartate 4-semialdehyde + Orthophosphate + NADP+ <=> 4-Phospho-L-aspartate + NADPH + H+ (R02291, EC 1.2.1.11). Catalysed by aspartate-semialdehyde dehydrogenase: asd (N5580_01070).
3) L-Aspartate 4-semialdehyde <=> L-Homoserine. L-Homoserine + NAD+ <=> L-Aspartate 4-semialdehyde + NADH + H+ (R01773, EC 1.1.1.3). Catalysed by bifunctional aspartokinase / homoserine dehydrogenase 1: thrA; bifunctional aspartokinase / homoserine dehydrogenase 2: N5580_17680. Alternatively: L-Homoserine + NADP+ <=> L-Aspartate 4-semialdehyde + NADPH + H+ (R01775, EC 1.1.1.3). Catalysed by bifunctional aspartokinase / homoserine dehydrogenase 1: thrA; bifunctional aspartokinase / homoserine dehydrogenase 2: N5580_17680.
4) L-Homoserine => O-Phospho-L-homoserine. ATP + L-Homoserine <=> ADP + O-Phospho-L-homoserine (R01771, EC 2.7.1.39). Catalysed by homoserine kinase: thrB (N5580_15505).
5) O-Phospho-L-homoserine => L-Threonine. O-Phospho-L-homoserine + H2O <=> L-Threonine + Orthophosphate (R01466, EC 4.2.3.1). Catalysed by threonine synthase: thrC (N5580_15500).

Serine biosynthesis, glycerate-3P => serine (module M00020, complete in this genome):
1) 3-Phospho-D-glycerate <=> 3-Phosphonooxypyruvate. 3-Phospho-D-glycerate + NAD+ <=> 3-Phosphonooxypyruvate + NADH + H+ (R01513, EC 1.1.1.95). Catalysed by D-3-phosphoglycerate dehydrogenase / 2-oxoglutarate reductase: serA (N5580_03340), N5580_15065.
2) 3-Phosphonooxypyruvate <=> O-Phospho-L-serine. O-Phospho-L-serine + 2-Oxoglutarate <=> 3-Phosphonooxypyruvate + L-Glutamate (R04173, EC 2.6.1.52). Catalysed by phosphoserine aminotransferase: serC (N5580_11560).
3) O-Phospho-L-serine => L-Serine. O-Phospho-L-serine + H2O <=> L-Serine + Orthophosphate (R00582, EC 3.1.3.3). Catalysed by phosphoserine phosphatase: serB (N5580_15585).

Betaine biosynthesis, choline => betaine (module M00555, complete in this genome):
1) Choline => Betaine aldehyde. Choline + Acceptor <=> Betaine aldehyde + Reduced acceptor (R01025, EC 1.1.99.1). Catalysed by choline dehydrogenase: betA (N5580_19640).
2) Betaine aldehyde => Betaine. Betaine aldehyde + NAD+ + H2O <=> Betaine + NADH + 2 H+ (R02565, EC 1.2.1.8). Catalysed by betaine-aldehyde dehydrogenase: N5580_08360, betB (N5580_19645), N5580_21555. Alternatively: Betaine aldehyde + NADP+ + H2O <=> Betaine + NADPH + 2 H+ (R02566, EC 1.2.1.8). Catalysed by betaine-aldehyde dehydrogenase: N5580_08360, betB, N5580_21555.

Glycine cleavage system (module M00621, complete in this genome):
1) Glycine + Lipoylprotein <=> [Protein]-S8-aminomethyldihydrolipoyllysine + CO2 (R03425, EC 1.4.4.2). Catalysed by glycine cleavage system P protein (glycine dehydrogenase): gcvP (N5580_03390).
2) [Protein]-S8-aminomethyldihydrolipoyllysine + Tetrahydrofolate <=> Dihydrolipoylprotein + 5,10-Methylenetetrahydrofolate + Ammonia (R04125, EC 2.1.2.10). Catalysed by glycine cleavage system T protein (aminomethyltransferase): gcvT (N5580_03380).
3) Dihydrolipoylprotein => Lipoylprotein. Dihydrolipoylprotein + NAD+ <=> Lipoylprotein + NADH + H+ (R03815, EC 1.8.1.4). Catalysed by dihydrolipoyl dehydrogenase: lpdA (N5580_15090).
4) From the substrate of step 2: Glycine + Tetrahydrofolate => Ammonia + 5,10-Methylenetetrahydrofolate. Glycine + Tetrahydrofolate + NAD+ <=> 5,10-Methylenetetrahydrofolate + Ammonia + CO2 + NADH + H+ (R01221, EC 1.4.1.27). Catalysed by glycine cleavage system P protein (glycine dehydrogenase): gcvP; dihydrolipoyl dehydrogenase: lpdA; glycine cleavage system T protein (aminomethyltransferase): gcvT; glycine cleavage system H protein: gcvH (N5580_03385).

Further reactions:
L-Aspartate 4-semialdehyde => L-2,4-Diaminobutanoate. L-Glutamate + L-Aspartate 4-semialdehyde <=> 2-Oxoglutarate + L-2,4-Diaminobutanoate (R06977, EC 2.6.1.76). Catalysed by diaminobutyrate-2-oxoglutarate transaminase: N5580_19420.
Glycine <=> L-Serine. 5,10-Methylenetetrahydrofolate + Glycine + H2O <=> Tetrahydrofolate + L-Serine (R00945, EC 2.1.2.1). Catalysed by glycine hydroxymethyltransferase: N5580_04320.
L-Serine => Pyruvate. L-Serine <=> Pyruvate + Ammonia (R00220, EC 4.3.1.17, 4.3.1.19). Catalysed by L-serine dehydratase: sdaA (N5580_07590); threonine dehydratase: ilvA (N5580_00445).
L-2,4-Diaminobutanoate => 1,3-Diaminopropane. L-2,4-Diaminobutanoate <=> 1,3-Diaminopropane + CO2 (R07650, EC 4.1.1.86). Catalysed by L-2,4-diaminobutyrate decarboxylase: N5580_19415.
L-Threonine <=> Glycine. L-Threonine <=> Glycine + Acetaldehyde (R00751, EC 4.1.2.48). Catalysed by threonine aldolase: ltaE (N5580_11670).
Glycine <=> L-2-Amino-3-oxobutanoic acid. Acetyl-CoA + Glycine <=> CoA + L-2-Amino-3-oxobutanoic acid (R00371, EC 2.3.1.29). Catalysed by glycine C-acetyltransferase: N5580_17880.
Glycine <=> L-Allothreonine. L-Allothreonine <=> Glycine + Acetaldehyde (R06171, EC 4.1.2.48). Catalysed by threonine aldolase: ltaE.
L-Allothreonine => L-2-Amino-3-oxobutanoic acid. L-Allothreonine + NADP+ <=> L-2-Amino-3-oxobutanoic acid + NADPH + H+ (R10851, EC 1.1.1.381). Catalysed by 3-hydroxy acid dehydrogenase / malonic semialdehyde reductase: ydfG (N5580_09010).
L-Threonine => 2-Oxobutanoate. L-Threonine <=> 2-Oxobutanoate + Ammonia (R00996, EC 4.3.1.19). Catalysed by threonine dehydratase: ilvA.
L-Threonine => L-2-Amino-3-oxobutanoic acid. L-Threonine + NAD+ <=> L-2-Amino-3-oxobutanoic acid + NADH + H+ (R01465, EC 1.1.1.103). Catalysed by threonine 3-dehydrogenase: tdh (N5580_17885).
L-Serine <=> D-Serine (R00589, EC 5.1.1.10). Catalysed by amino-acid racemase: N5580_18415.
L-Serine => Phosphatidylserine. CDP-diacylglycerol + L-Serine <=> CMP + Phosphatidylserine (R01800, EC 2.7.8.8). Catalysed by CDP-diacylglycerol---serine O-phosphatidyltransferase: pssA (N5580_03900).
L-Serine => L-Tryptophan. L-Serine + Indoleglycerol phosphate <=> L-Tryptophan + D-Glyceraldehyde 3-phosphate + H2O (R02722, EC 4.2.1.20). Catalysed by tryptophan synthase alpha chain: trpA (N5580_07955); tryptophan synthase beta chain: trpB (N5580_07960).
D-Glycerate <=> Hydroxypyruvate. D-Glycerate + NAD+ <=> Hydroxypyruvate + NADH + H+ (R01388, EC 1.1.1.81). Catalysed by glyoxylate/hydroxypyruvate/2-ketogluconate reductase: ghrB (N5580_00090); glyoxylate/hydroxypyruvate reductase: N5580_06595, ghrA (N5580_10305).
D-Glycerate <=> Hydroxypyruvate. D-Glycerate + NADP+ <=> Hydroxypyruvate + NADPH + H+ (R01392, EC 1.1.1.79, 1.1.1.81). Catalysed by glyoxylate/hydroxypyruvate/2-ketogluconate reductase: ghrB; glyoxylate/hydroxypyruvate reductase: N5580_06595, ghrA.
D-Glycerate => 2-Phospho-D-glycerate. D-Glycerate + ATP <=> 2-Phospho-D-glycerate + ADP (R08572, EC 2.7.1.165). Catalysed by glycerate 2-kinase: N5580_14225.
2-Phospho-D-glycerate <=> 3-Phospho-D-glycerate (R01518, EC 5.4.2.11). Catalysed by 2,3-bisphosphoglycerate-dependent phosphoglycerate mutase: gpmA (N5580_12320); 2,3-bisphosphoglycerate-dependent phosphoglycerate mutase: gpmB (N5580_15535).

Modules complete in this genome:
Serine biosynthesis, glycerate-3P => serine (M00020)
Threonine biosynthesis, aspartate => homoserine => threonine (M00018)
Betaine biosynthesis, choline => betaine (M00555)
Glycine cleavage system (M00621)
